Lipoprotein biosynthesis (signal peptide cleavage) in Candidatus Avelusimicrobium gallicola

Class: Protein modification. Proteins placed by automatic annotation (unreviewed entries).

Other members. Genes: lspA (B5F75_00575, A0A1Y4DF03)
